# Riboflavin metabolism - Pseudomonas hefeiensis
KEGG pathway phef00740
Organism: Pseudomonas hefeiensis (Prokaryotes > Bacteria > other Gammaproteobacteria > Pseudomonas)
Genes are placed on KEGG's reference pathway by orthology. The organism may not use every step.
Class: Metabolism > Metabolism of cofactors and vitamins

Riboflavin biosynthesis, plants and bacteria, GTP => riboflavin/FMN/FAD (module M00125, complete in this genome):
1) GTP => 2,5-Diamino-6-(5-phospho-D-ribosylamino)pyrimidin-4(3H)-one. GTP + 4 H2O <=> Formate + 2,5-Diamino-6-(5-phospho-D-ribosylamino)pyrimidin-4(3H)-one + 2 Orthophosphate (R00425, EC 3.5.4.25). Catalysed by GTP cyclohydrolase II: ribA (PSH57_25570); 3,4-dihydroxy 2-butanone 4-phosphate synthase / GTP cyclohydrolase II: ribBA (PSH57_17045), ribBA (PSH57_25600).
2) 2,5-Diamino-6-(5-phospho-D-ribosylamino)pyrimidin-4(3H)-one => 5-Amino-6-(5'-phosphoribosylamino)uracil. 2,5-Diamino-6-(5-phospho-D-ribosylamino)pyrimidin-4(3H)-one + H2O <=> 5-Amino-6-(5'-phosphoribosylamino)uracil + Ammonia (R03459, EC 3.5.4.26). Catalysed by diaminohydroxyphosphoribosylaminopyrimidine deaminase / 5-amino-6-(5-phosphoribosylamino)uracil reductase: ribD (PSH57_25610).
3) 5-Amino-6-(5'-phosphoribosylamino)uracil => 5-Amino-6-(5'-phospho-D-ribitylamino)uracil. 5-Amino-6-(5'-phospho-D-ribitylamino)uracil + NADP+ <=> 5-Amino-6-(5'-phosphoribosylamino)uracil + NADPH + H+ (R03458, EC 1.1.1.193). Catalysed by diaminohydroxyphosphoribosylaminopyrimidine deaminase / 5-amino-6-(5-phosphoribosylamino)uracil reductase: ribD.
4) 5-Amino-6-(5'-phospho-D-ribitylamino)uracil => 5-Amino-6-(1-D-ribitylamino)uracil. 5-Amino-6-(5'-phospho-D-ribitylamino)uracil + H2O <=> 5-Amino-6-(1-D-ribitylamino)uracil + Orthophosphate (R07280, EC 3.1.3.104). Catalysed by FMN hydrolase / 5-amino-6-(5-phospho-D-ribitylamino)uracil phosphatase: PSH57_27960.
5) New starting compound: D-Ribulose 5-phosphate => L-3,4-Dihydroxybutan-2-one 4-phosphate. D-Ribulose 5-phosphate <=> L-3,4-Dihydroxybutan-2-one 4-phosphate + Formate (R07281, EC 4.1.99.12). Catalysed by 3,4-dihydroxy 2-butanone 4-phosphate synthase / GTP cyclohydrolase II: ribBA.
6) 5-Amino-6-(1-D-ribitylamino)uracil + L-3,4-Dihydroxybutan-2-one 4-phosphate => 6,7-Dimethyl-8-(D-ribityl)lumazine. 5-Amino-6-(1-D-ribitylamino)uracil + L-3,4-Dihydroxybutan-2-one 4-phosphate <=> 6,7-Dimethyl-8-(D-ribityl)lumazine + 2 H2O + Orthophosphate (R04457, EC 2.5.1.78). Catalysed by 6,7-dimethyl-8-ribityllumazine synthase: PSH57_06650, ribE (PSH57_25595).
7) 6,7-Dimethyl-8-(D-ribityl)lumazine => Riboflavin. 2 6,7-Dimethyl-8-(D-ribityl)lumazine <=> Riboflavin + 5-Amino-6-(1-D-ribitylamino)uracil (R00066, EC 2.5.1.9). Catalysed by riboflavin synthase: PSH57_25605.
8) Riboflavin => FMN. ATP + Riboflavin <=> ADP + FMN (R00549, EC 2.7.1.26). Catalysed by riboflavin kinase / FMN adenylyltransferase: ribF (PSH57_24640).
9) FMN => FAD. ATP + FMN <=> Diphosphate + FAD (R00161, EC 2.7.7.2). Catalysed by riboflavin kinase / FMN adenylyltransferase: ribF.

Further reactions:
  FMN => Riboflavin. FMN + H2O <=> Riboflavin + Orthophosphate (R00548, EC 3.1.3.102). Catalysed by FMN hydrolase / 5-amino-6-(5-phospho-D-ribitylamino)uracil phosphatase: PSH57_27960.
  FMN => Reduced FMN. Reduced FMN + NAD+ <=> FMN + NADH + H+ (R05705, EC 1.5.1.36). Catalysed by 4-hydroxyphenylacetate 3-hydroxylase, reductase component: PSH57_18370.
  Reduced FMN => Dimethylbenzimidazole. Reduced FMN + Oxygen <=> Dimethylbenzimidazole + D-Erythrose 4-phosphate + H2O (R09083, EC 1.13.11.79). Catalysed by 5,6-dimethylbenzimidazole synthase: bluB (PSH57_07065).
  Dimethylallyl phosphate + Reduced FMN => Prenylated FMNH2. Dimethylallyl phosphate + Reduced FMN <=> Prenylated FMNH2 + Orthophosphate (R11225, EC 2.5.1.129). Catalysed by flavin prenyltransferase: ubiX (PSH57_03460).
  Riboflavin => Reduced riboflavin. Reduced riboflavin + NAD+ <=> Riboflavin + NADH + H+ (R09750, EC 1.5.1.36). Catalysed by 4-hydroxyphenylacetate 3-hydroxylase, reductase component: PSH57_18370.
  FAD => FADH2. FADH2 + NAD+ <=> FAD + NADH + H+ (R09748, EC 1.5.1.36). Catalysed by 4-hydroxyphenylacetate 3-hydroxylase, reductase component: PSH57_18370.
  Dimethylallyl diphosphate => Dimethylallyl phosphate. Dimethylallyl diphosphate + H2O <=> Dimethylallyl phosphate + Orthophosphate (R12896, EC 3.6.1.-). Catalysed by ADP-ribose diphosphatase: PSH57_02670.

Modules complete in this genome:
  Riboflavin biosynthesis, plants and bacteria, GTP => riboflavin/FMN/FAD (M00125)
